Pyridoxal 5'-phosphate biosynthesis in Geodermatophilus dictyosporus

Class: Cofactor biosynthesis. Proteins placed by automatic annotation (unreviewed entries).

Member: pyridoxal 5'-phosphate synthase (glutamine hydrolyzing) (EC 4.3.3.6). Genes: pdxS (SAMN05660464_3021, A0A1I5PXR2)
  aldehydo-D-ribose 5-phosphate + D-glyceraldehyde 3-phosphate + L-glutamine = pyridoxal 5'-phosphate + L-glutamate + phosphate + 3 H2O + H(+) [RHEA:31507]
Member: pyridoxal 5'-phosphate synthase (glutamine hydrolyzing) (EC 4.3.3.6); glutaminase (EC 3.5.1.2). Genes: pdxT (SAMN05660464_3022, A0A1I5PXT1)
  aldehydo-D-ribose 5-phosphate + D-glyceraldehyde 3-phosphate + L-glutamine = pyridoxal 5'-phosphate + L-glutamate + phosphate + 3 H2O + H(+) [RHEA:31507]
  L-glutamine + H2O = L-glutamate + NH4(+) [RHEA:15889]
